Organism: Homo sapiens

Components:
TOMM70 (Mitochondrial import receptor subunit TOM70, UniProt O94826)
FDPS (Farnesyl pyrophosphate synthase, UniProt P14324)
C6orf136 (Uncharacterized protein C6orf136, UniProt Q5SQH8)

hu.MAP: huMAP3_15066.1
Evidence: machine learning method evidence used in automatic assertion (ECO:0008004)

Complex: Predicted complex C6orf136-FDPS-TOMM70
Complex Portal accession: CPX-22133